# Biosynthesis of vancomycin group antibiotics - Streptomyces chengbuensis
KEGG pathway sche01055
Organism: Streptomyces chengbuensis (Prokaryotes > Bacteria > Actinomycetota > Streptomyces)
Derived from the reference map by orthology, which does not show that the pathway is active here.
Class: Metabolism > Metabolism of terpenoids and polyketides

Reactions
  dTDP-glucose => dTDP-4-oxo-6-deoxy-D-glucose. dTDP-glucose <=> dTDP-4-oxo-6-deoxy-D-glucose + H2O (R06513, EC 4.2.1.46). Catalysed by dTDP-glucose 4,6-dehydratase: rfbB (QRN89_14835), QRN89_19300, QRN89_28250.
  dTDP-4-oxo-6-deoxy-D-glucose => dTDP-3,4-dioxo-2,6-dideoxy-D-glucose. dTDP-4-oxo-6-deoxy-D-glucose <=> dTDP-3,4-dioxo-2,6-dideoxy-D-glucose + H2O (R05518, EC 4.2.1.159). Catalysed by dTDP-4-dehydro-6-deoxy-alpha-D-glucopyranose 2,3-dehydratase: QRN89_14720.
  dTDP-3,4-dioxo-2,6-dideoxy-D-glucose => dTDP-3-amino-2,3,6-trideoxy-4-keto-D-glucose. dTDP-3,4-dioxo-2,6-dideoxy-D-glucose + L-Glutamate <=> dTDP-3-amino-2,3,6-trideoxy-4-keto-D-glucose + 2-Oxoglutarate (R06631, EC 2.6.1.-). Catalysed by dTDP-3-amino-2,3,6-trideoxy-4-keto-D-glucose/dTDP-3-amino-3,4,6-trideoxy-alpha-D-glucose/dTDP-2,6-dideoxy-D-kanosamine transaminase: QRN89_14785.
